Organism: Cryobacterium luteum. Proteins placed by automatic annotation (unreviewed entries).

Sub-pathway: UDP from UMP (UMPK route)
Step 1 of 1: UMP kinase (EC 2.7.4.22). Genes: pyrH (E3O10_14845, A0A5F0D130)
  UMP + ATP = UDP + ADP [RHEA:24400]

Sub-pathway: CTP from UDP
Step 2 of 2: CTP synthase (glutamine hydrolyzing) (EC 6.3.4.2). Genes: pyrG (E3O10_16515, A0A5F0D059)
  UTP + L-glutamine + ATP + H2O = CTP + L-glutamate + ADP + phosphate + 2 H(+) [RHEA:26426]
  UTP + NH4(+) + ATP = CTP + ADP + phosphate + 2 H(+) [RHEA:16597]
  L-glutamine + H2O = L-glutamate + NH4(+) [RHEA:15889]

Pathway: CTP biosynthesis via de novo pathway (pyrimidine metabolism) in Cryobacterium luteum.
